5-phospho-alpha-D-ribose 1-diphosphate biosynthesis in Slackia equolifaciens

Class: Metabolic intermediate biosynthesis. Proteins placed by automatic annotation (unreviewed entries).

Sub-pathway: 5-phospho-alpha-D-ribose 1-diphosphate from D-ribose 5-phosphate (route I)
Step 1 of 1: ribose-phosphate diphosphokinase (EC 2.7.6.1). Genes: prs (DMP06_10545, A0A3N0AT22)
  D-ribose 5-phosphate + ATP = 5-phospho-alpha-D-ribose 1-diphosphate + AMP + H(+) [RHEA:15609]
